L-homocysteine biosynthesis in Micromonospora rosaria

Class: Amino-acid biosynthesis. Proteins placed by automatic annotation (unreviewed entries).

Sub-pathway: L-homocysteine from S-adenosyl-L-homocysteine
Step 1 of 1: adenosylhomocysteinase (EC 3.13.2.1). Genes: ahcY (AWW66_24020, A0A136PM24), ahcY (AWW66_14250, A0A136PS57)
  S-adenosyl-L-homocysteine + H2O = L-homocysteine + adenosine [RHEA:21708]
